Organism: Drosophila albomicans. Proteins placed by automatic annotation (unreviewed entries).

Sub-pathway: (S)-dihydroorotate from bicarbonate
Step 2 of 3: aspartate carbamoyltransferase (EC 2.1.3.2); carbamoyl-phosphate synthase (glutamine-hydrolyzing) (EC 6.3.5.5); dihydroorotase (EC 3.5.2.3); carbamoyl-phosphate synthase (ammonia) (EC 6.3.4.16); glutaminase (EC 3.5.1.2). Genes: LOC117567228 (A0A6P8WU75)
  carbamoyl phosphate + L-aspartate = N-carbamoyl-L-aspartate + phosphate + H(+) [RHEA:20013]
  hydrogencarbonate + L-glutamine + 2 ATP + H2O = carbamoyl phosphate + L-glutamate + 2 ADP + phosphate + 2 H(+) [RHEA:18633]
  (S)-dihydroorotate + H2O = N-carbamoyl-L-aspartate + H(+) [RHEA:24296]
  hydrogencarbonate + NH4(+) + 2 ATP = carbamoyl phosphate + 2 ADP + phosphate + 2 H(+) [RHEA:18029]
  L-glutamine + H2O = L-glutamate + NH4(+) [RHEA:15889]

Sub-pathway: orotate from (S)-dihydroorotate (quinone route)
Step 1 of 1: dihydroorotate dehydrogenase (quinone) (EC 1.3.5.2). Genes: LOC117573990 (A0A6P8XQ49), LOC117576291 (A0A6P8ZER0)
  (S)-dihydroorotate + a quinone = orotate + a quinol [RHEA:30187]

Not placed at a step:
Member: dihydropyrimidine dehydrogenase (NADP(+)) (EC 1.3.1.2). Genes: LOC117578219 (A0A6P8Y148)
  5,6-dihydrouracil + NADP(+) = uracil + NADPH + H(+) [RHEA:18093]
Other members. Genes: LOC117574001 (A0A6P8XB61)

Pathway: UMP biosynthesis via de novo pathway (pyrimidine metabolism) in Drosophila albomicans.
